Phytohormone action > ethylene > perception and signal transduction > signal transducer (EIN3/EIL)
Zoysia japonica ssp. nagirizaki, MapMan bin assignment (PLAZA 5.0)

Identifier: 11.5.2.8
Parent bin: Phytohormone action > ethylene > perception and signal transduction

Genes assigned to this bin (8):
Zjn_sc00120.1.g00290.1.am.mk, Zjn_sc00120.1.g00280.1.am.mk, Zjn_sc00006.1.g01680.1.sm.mk, Zjn_sc00008.1.g09380.1.sm.mkhc, Zjn_sc00020.1.g00370.1.sm.mk, Zjn_sc00003.1.g01950.1.sm.mk, Zjn_sc00001.1.g00520.1.sm.mk, Zjn_sc00015.1.g05350.1.sm.mk
